Organism: Pelagivirga sediminicola. Proteins placed by automatic annotation (unreviewed entries).

Sub-pathway: sulfite from sulfate
Step 1 of 3: sulfate adenylyltransferase (EC 2.7.7.4). Genes: cysD (DC366_15530, A0A2T7G3Y4)
  sulfate + ATP + H(+) = adenosine 5'-phosphosulfate + diphosphate [RHEA:18133]
Step 1 of 3: sulfate adenylyltransferase (EC 2.7.7.4); adenylyl-sulfate kinase (EC 2.7.1.25). Genes: cysN (DC366_15525, A0A2T7G3W4)
  sulfate + ATP + H(+) = adenosine 5'-phosphosulfate + diphosphate [RHEA:18133]
  adenosine 5'-phosphosulfate + ATP = 3'-phosphoadenylyl sulfate + ADP + H(+) [RHEA:24152]

Pathway: hydrogen sulfide biosynthesis (sulfur metabolism) in Pelagivirga sediminicola.
